L-histidine degradation into L-glutamate in Allostigmatella aurantiaca

Class: Amino-acid degradation. Proteins placed by automatic annotation (unreviewed entries).

Sub-pathway: N-formimidoyl-L-glutamate from L-histidine
Step 1 of 3: histidine ammonia-lyase (EC 4.3.1.3). Genes: hutH (SAMN05444354_11213, A0A1H7VUY4)
  L-histidine = trans-urocanate + NH4(+) [RHEA:21232]
Step 2 of 3: urocanate hydratase (EC 4.2.1.49). Genes: hutU (SAMN05444354_104203, A0A1H7N3M5)
  4-imidazolone-5-propanoate = trans-urocanate + H2O [RHEA:13101]
Step 3 of 3: imidazolonepropionase (EC 3.5.2.7). Genes: hutI (SAMN05444354_104201, A0A1H7N3S2)
  4-imidazolone-5-propanoate + H2O = N-formimidoyl-L-glutamate [RHEA:23660]
